One subsystem of Path2Models BMID000000140528, a genome-scale metabolic model of Drosophila erecta: 3 reactions and 4 genes.
The model assigns no subsystems; reactions are grouped by the KEGG pathway of their KEGG reaction, so a group may be only a fragment of its pathway. Arrows are two-way because the pipeline did not curate directions.

reaction | equation | compartment | EC | gene rule | PMID
4-Maleylacetoacetate cis-trans-isomerase | 4-maleylacetoacetate <=> 4-fumarylacetoacetate(2-) | intracellular | 5.2.1.2 | GstZ2 [Dere_GG17371] or GstZ1 [Dere_GG17372] | -
4-fumarylacetoacetate fumarylhydrolase | H2O + 4-fumarylacetoacetate(2-) <=> H(+) + acetoacetate + fumarate(2-) | intracellular | 3.7.1.2 | Faa [Dere_GG14224] | -
Homogentisate:oxygen 1,2-oxidoreductase (decyclizing) | H(+) + 4-maleylacetoacetate <=> homogentisate + dioxygen | intracellular | 1.13.11.5 | hgo [Dere_GG23710] | -

Genes: GstZ2, GstZ1, hgo, Faa

Subsystem: Styrene degradation